One subsystem of EMBL GEMs Chitinibacter tainanensis DSM 15459, a genome-scale metabolic model of Chitinibacter tainanensis DSM 15459: 7 reactions and 10 genes.
The model file names no subsystems; reactions are grouped by the subsystem or pathway that their identifiers have in BiGG, VMH, KEGG or MetaCyc, so a group may be only a fragment of its pathway.

1. Alanine racemase, EC 5.1.1.1
   L-Alanine <=> D-Alanine  (cytosol)
   Genes: WP_028449612.1

2. D-Amino acid dehydrogenase, EC 1.4.99.1
   D-Alanine + Flavin adenine dinucleotide oxidized + H2O => Flavin adenine dinucleotide reduced + Ammonium + Pyruvate  (cytosol)
   Genes: WP_028450376.1

3. L-alanine transaminase, EC 2.6.1.2
   2-Oxoglutarate + L-Alanine <=> L-Glutamate + Pyruvate  (cytosol)
   Genes: WP_028448299.1 or WP_034619000.1 or WP_051258791.1

4. Aspartate transaminase, EC 2.6.1.1
   2-Oxoglutarate + L-Aspartate <=> L-Glutamate + Oxaloacetate  (cytosol)
   Genes: WP_028450387.1 or WP_051258769.1

5. Aspartate semialdehyde dehydrogenase  irreversible, EC 1.2.1.11
   4-Phospho-L-aspartate + H+ + Nicotinamide adenine dinucleotide phosphate - reduced => L-Aspartate 4-semialdehyde + Nicotinamide adenine dinucleotide phosphate + Phosphate  (cytosol)
   Genes: WP_028448742.1

6. L-asparaginase, EC 3.5.1.38
   L-Asparagine + H2O => L-Aspartate + Ammonium  (cytosol)
   Genes: WP_084414462.1

7. L-aspartate oxidase, EC 1.4.3.2
   L-Aspartate + H2O + O2 => Hydrogen peroxide + Ammonium + Oxaloacetate  (cytosol)
   Genes: WP_028450855.1

Subsystem: Alanine and Aspartate Metabolism